A KEGG organism pathway
Organism: Streptomyces formicae (Prokaryotes > Bacteria > Actinomycetota > Streptomyces)
Genes are placed on KEGG's reference pathway by orthology. The organism may not use every step.

## Reactions
* L-Methionine => S-Adenosyl-L-methionine. Orthophosphate + Diphosphate + S-Adenosyl-L-methionine <=> ATP + L-Methionine + H2O (R00177, EC 2.5.1.6). Catalysed by S-adenosylmethionine synthetase: KY5_1259c.
* cis-beta-D-Glucosyl-2-hydroxycinnamate => cis-2-Hydroxycinnamate. cis-beta-D-Glucosyl-2-hydroxycinnamate + H2O <=> cis-2-Hydroxycinnamate + D-Glucose (R04998, EC 3.2.1.21). Catalysed by beta-glucosidase: KY5_1020c, KY5_2472c, KY5_7011; beta-glucosidase: KY5_2646, KY5_2943, KY5_5196c.

Name of this pathway: Biosynthesis of various plant secondary metabolites - Streptomyces formicae
KEGG pathway sfk00999
Class: Metabolism > Biosynthesis of other secondary metabolites
